Phospholipid biosynthesis in Thermacetogenium phaeum DSM 12270

Genome GCF_000305935.1 (Clostridia); 3 of 8 orthologous groups present.

- PlsC, 1-acyl-sn-glycerol-3-phosphate acyltransferase (COG0204; EC 2.3.1.51): TPH_RS07835 (WP_015050655.1, 216 aa)
  a 1-acyl-sn-glycero-3-phosphate + an acyl-CoA = a 1,2-diacyl-sn-glycero-3-phosphate + CoA
- CdsA, CDP-diglyceride synthetase (COG0575; EC 2.7.7.41): TPH_RS05615 (WP_015050224.1, 278 aa)
  a 1,2-diacyl-sn-glycero-3-phosphate + CTP + H(+) = a CDP-1,2-diacyl-sn-glycerol + diphosphate
- PgsA, Phosphatidylglycerophosphate synthase (COG0558; EC 2.7.8.5): TPH_RS09100 (WP_015050904.1, 218 aa), TPH_RS10310 (WP_015051148.1, 446 aa)
  a CDP-1,2-diacyl-sn-glycerol + sn-glycerol 3-phosphate = a 1,2-diacyl-sn-glycero-3-phospho-(1'-sn-glycero-3'-phosphate) + CMP + H(+)
Not found in this genome: PlsB (COG2937), Cls (COG1502), Psd (COG0688), PgpA (COG1267), PgpB (COG0671)
